Butanoate metabolism in Faecalicoccus pleomorphus

Class: Lipid metabolism. Proteins placed by automatic annotation (unreviewed entries).

Other members. Genes: fadB2 (NCTC11087_00518, A0A380LM26)
